Organism: Dioscorea dumetorum
Source: MapMan bin assignment (PLAZA 5.0)

Genes assigned to this bin (2):
- DDU197G0001
- DDU500G0278

MapMan bin: Lipid metabolism > phytosterol biosynthesis > plant sterol pathway > sterol delta7 reductase
Identifier: 5.5.1.6
Parent bin: Lipid metabolism > phytosterol biosynthesis > plant sterol pathway
